A KEGG organism pathway
Organism: Pseudoalteromonas maricaloris DSM 15914 (Prokaryotes > Bacteria > other Gammaproteobacteria > Pseudoalteromonas)
Derived from the reference map by orthology, which does not show that the pathway is active here.

## Reactions
- (6Z,9Z,12Z,15Z,18Z,21Z)-Tetracosahexaenoyl-CoA => (2E,6Z,9Z,12Z,15Z,18Z,21Z)-Tetracosaheptaenoyl-CoA. (6Z,9Z,12Z,15Z,18Z,21Z)-Tetracosahexaenoyl-CoA + Oxygen <=> (2E,6Z,9Z,12Z,15Z,18Z,21Z)-Tetracosaheptaenoyl-CoA + Hydrogen peroxide (R07934, EC 1.3.3.6). Catalysed by acyl-CoA oxidase: R5H13_07815.
- (6Z,9Z,12Z,15Z,18Z)-Tetracosapentaenoyl-CoA => (2E,6Z,9Z,12Z,15Z,18Z)-Tetracosahexaenoyl-CoA. (6Z,9Z,12Z,15Z,18Z)-Tetracosapentaenoyl-CoA + Oxygen <=> (2E,6Z,9Z,12Z,15Z,18Z)-Tetracosahexaenoyl-CoA + Hydrogen peroxide (R07950, EC 1.3.3.6). Catalysed by acyl-CoA oxidase: R5H13_07815.
- Palmitoyl-CoA => Hexadecanoic acid. Palmitoyl-CoA + H2O <=> CoA + Hexadecanoic acid (R01274, EC 3.1.2.2, 3.1.2.20, 3.1.2.-). Catalysed by acyl-CoA thioesterase I: R5H13_21775; acyl-CoA thioesterase II: tesB (R5H13_00905).
- Stearoyl-CoA => Oleoyl-CoA. Stearoyl-CoA + 2 Ferrocytochrome b5 + Oxygen + 2 H+ <=> Oleoyl-CoA + 2 Ferricytochrome b5 + 2 H2O (R02222, EC 1.14.19.1). Catalysed by stearoyl-CoA desaturase (Delta-9 desaturase): R5H13_00690.
- Palmitoyl-CoA => Palmitoleoyl-CoA. Palmitoyl-CoA + 2 Ferrocytochrome b5 + Oxygen + 2 H+ <=> Palmitoleoyl-CoA + 2 Ferricytochrome b5 + 2 H2O (R12173, EC 1.14.19.1). Catalysed by stearoyl-CoA desaturase (Delta-9 desaturase): R5H13_00690.

Name of this pathway: Biosynthesis of unsaturated fatty acids - Pseudoalteromonas maricaloris DSM 15914
KEGG pathway pmaz01040
Class: Metabolism > Lipid metabolism
